2019_23_04_Crypto_model (nhungpham1707/Cutaneo_GEM): Demand
Organism: Cutaneotrichosporon curvatum
1 reaction.
The model file names no subsystems; reactions are grouped by the subsystem or pathway that their identifiers have in BiGG, VMH, KEGG or MetaCyc, so a group may be only a fragment of its pathway.

Boundary reactions, [endoplasmic reticulum], leaves the system: hexadec-2-enoyl-CoA.